# Glycerolipid metabolism - Serratia nematodiphila
KEGG pathway snem00561
Organism: Serratia nematodiphila (Prokaryotes > Bacteria > Enterobacteria > Serratia)
Derived from the reference map by orthology, which does not show that the pathway is active here.
Class: Metabolism > Lipid metabolism

## Reactions
- sn-Glycerol 3-phosphate => 1-Acyl-sn-glycerol 3-phosphate. sn-Glycerol 3-phosphate + Acyl-CoA <=> 1-Acyl-sn-glycerol 3-phosphate + CoA (R00851, EC 2.3.1.15). Catalysed by glycerol-3-phosphate O-acyltransferase: plsB (NLX84_22680).
- 1-Acyl-sn-glycerol 3-phosphate => Phosphatidate. Phosphatidate + CoA <=> 1-Acyl-sn-glycerol 3-phosphate + Acyl-CoA (R02241, EC 2.3.1.51). Catalysed by 1-acyl-sn-glycerol-3-phosphate acyltransferase: NLX84_21645.
- Glycerol => sn-Glycerol 3-phosphate. ATP + Glycerol <=> ADP + sn-Glycerol 3-phosphate (R00847, EC 2.7.1.30). Catalysed by glycerol kinase: NLX84_13365, glpK (NLX84_24315).
- Acyl phosphate + sn-Glycerol 3-phosphate => 1-Acyl-sn-glycerol 3-phosphate. Acyl phosphate + sn-Glycerol 3-phosphate <=> 1-Acyl-sn-glycerol 3-phosphate + Orthophosphate (R12241, EC 2.3.1.275). Catalysed by acyl phosphate:glycerol-3-phosphate acyltransferase: plsY (NLX84_21790).
- 1,2-Diacyl-sn-glycerol => Phosphatidate. ATP + 1,2-Diacyl-sn-glycerol <=> ADP + Phosphatidate (R02240, EC 2.7.1.107). Catalysed by diacylglycerol kinase (ATP): NLX84_16325, NLX84_22675.
- Glycerol <=> Glycerone. Glycerol + NAD+ <=> Glycerone + NADH + H+ (R01034, EC 1.1.1.6). Catalysed by glycerol dehydrogenase: NLX84_21720.
- Glycerone => Glycerone phosphate. Phosphoenolpyruvate + Glycerone <=> Pyruvate + Glycerone phosphate (R01012, EC 2.7.1.121). Catalysed by phosphoenolpyruvate---glycerone phosphotransferase subunit DhaK: NLX84_18075, dhaK (NLX84_21715); phosphoenolpyruvate---glycerone phosphotransferase subunit DhaL: dhaL (NLX84_18070), dhaL (NLX84_21710); phosphoenolpyruvate---glycerone phosphotransferase subunit DhaM: dhaM (NLX84_21705).
- D-Glycerate => 2-Phospho-D-glycerate. D-Glycerate + ATP <=> 2-Phospho-D-glycerate + ADP (R08572, EC 2.7.1.165). Catalysed by glycerate 2-kinase: NLX84_05350.
- Glycerol <=> D-Glyceraldehyde. Glycerol + NADP+ <=> D-Glyceraldehyde + NADPH + H+ (R01041, EC 1.1.1.2). Catalysed by alcohol dehydrogenase (NADP+): NLX84_22580.
- Acyl-[acyl-carrier protein] => Acyl phosphate. Acyl-[acyl-carrier protein] + Orthophosphate <=> Acyl phosphate + Acyl-carrier protein (R12240, EC 2.3.1.274). Catalysed by phosphate acyltransferase: plsX (NLX84_09385).
